Organism: Paenibacillus glucanolyticus. Proteins placed by automatic annotation (unreviewed entries).

Member: UDP-N-acetylglucosamine diphosphorylase (EC 2.7.7.23); glucosamine-1-phosphate N-acetyltransferase (EC 2.3.1.157). Genes: glmU (AWU65_10030, A0A163IYG0)
  N-acetyl-alpha-D-glucosamine 1-phosphate + UTP + H(+) = UDP-N-acetyl-alpha-D-glucosamine + diphosphate [RHEA:13509]
  alpha-D-glucosamine 1-phosphate + acetyl-CoA = N-acetyl-alpha-D-glucosamine 1-phosphate + CoA + H(+) [RHEA:13725]

Pathway: LPS lipid A biosynthesis (bacterial outer membrane biogenesis) in Paenibacillus glucanolyticus.
